# Protein modification > phosphorylation > CMGC protein kinase superfamily > CDK protein kinase families > protein kinase (CDKG)

Organism: Setaria viridis
Source: MapMan bin assignment (PLAZA 5.0)

Genes assigned to this bin (3):
- LOC117860621 (cyclin-dependent kinase G-1)
- LOC117863695 (cyclin-dependent kinase G-2)
- Sevir.6G085400

Identifier: 18.4.3.1.7
Parent bin: Protein modification > phosphorylation > CMGC protein kinase superfamily > CDK protein kinase families
